EMBL GEMs Microtetraspora glauca NBRC 14761: Pentose and glucuronate interconversions
Organism: Microtetraspora glauca NBRC 14761
4 reactions and 3 genes.
The model file names no subsystems; reactions are grouped by the subsystem or pathway that their identifiers have in BiGG, VMH, KEGG or MetaCyc, so a group may be only a fragment of its pathway.

- 2 H2O + Alpha-L-Arabinan (3 subunits) => 3 L-Arabinose in the extracellular space. Alpha-N-arabinofuranosidase, encoded by WP_061254683.1.
- H+ [extracellular space] + Ribitol [extracellular space] => H+ [cytosol] + Ribitol [cytosol]. Ribitol transport in via proton symporter, no gene assigned.
- NAD+ + Ribitol <=> H+ + NADH + D-Ribulose in the cytosol. Ribitol dehydrogenase (EC 1.1.1.56), encoded by WP_061260288.1.
- ATP + D-Ribulose => ADP + H+ + D-Ribulose 5-phosphate in the cytosol. RBK Dr (EC 2.7.1.16, 2.7.1.47), encoded by WP_061257980.1.

Genes: WP_061254683.1, WP_061257980.1, WP_061260288.1